One subsystem of AGORA2 Shigella dysenteriae Sd197, a genome-scale metabolic model of Shigella dysenteriae Sd197, version 2.01: 18 reactions and 7 genes.

reaction | equation | compartment | EC | gene rule | PMID
Hydrolysis of L-alanyl-L-aspartate | L-alanyl-L-aspartate + H2O ⇌ L-alanine + L-aspartate | cytosol | 3.4.11.23 | g.231.peg.1431 or g.231.peg.4880 or g.231.peg.2798 or g.231.peg.2941 or g.231.peg.5370 or g.231.peg.5566 or g.231.peg.2554 or g.231.peg.5566 | -
Hydrolysis of L-alanyl-L-glutamine | L-alanyl-L-glutamine + H2O ⇌ L-alanine + L-glutamine | cytosol | 3.4.11.23 | g.231.peg.1431 or g.231.peg.4880 or g.231.peg.2798 or g.231.peg.2941 or g.231.peg.5370 or g.231.peg.5566 or g.231.peg.2554 or g.231.peg.5566 | -
Hydrolysis of L-alanyl-L-glutamate | L-alanyl-L-glutamate + H2O ⇌ L-alanine + L-glutamate | cytosol | 3.4.11.23 | g.231.peg.1431 or g.231.peg.4880 or g.231.peg.2798 or g.231.peg.2941 or g.231.peg.5370 or g.231.peg.5566 or g.231.peg.2554 or g.231.peg.5566 | -
Hydrolysis of L-alanylglycine | L-alanylglycine + H2O ⇌ L-alanine + Glycine | cytosol | 3.4.11.23 | g.231.peg.1431 or g.231.peg.4880 or g.231.peg.2798 or g.231.peg.2941 or g.231.peg.5370 or g.231.peg.5566 or g.231.peg.2554 or g.231.peg.5566 | -
Hydrolysis of L-alanyl-L-histidine | L-alanyl-L-histidine + H2O ⇌ L-alanine + L-histidine | cytosol | 3.4.11.23 | g.231.peg.1431 or g.231.peg.4880 or g.231.peg.2798 or g.231.peg.2941 or g.231.peg.5370 or g.231.peg.5566 or g.231.peg.2554 or g.231.peg.5566 | -
Hydrolysis of L-alanyl-L-leucine | L-alanyl-L-leucine + H2O ⇌ L-alanine + L-leucine | cytosol | 3.4.11.23 | g.231.peg.1431 or g.231.peg.4880 or g.231.peg.2798 or g.231.peg.2941 or g.231.peg.5370 or g.231.peg.5566 or g.231.peg.2554 or g.231.peg.5566 | -
Hydrolysis of L-alanyl-L-threonine | L-alanyl-L-threonine + H2O ⇌ L-alanine + L-threonine | cytosol | 3.4.11.23 | g.231.peg.1431 or g.231.peg.4880 or g.231.peg.2798 or g.231.peg.2941 or g.231.peg.5370 or g.231.peg.5566 or g.231.peg.2554 or g.231.peg.5566 | -
Hydrolysis of L-methionyl-L-alanine | H2O + L-methionyl-L-alanine ⇌ L-alanine + L-methionine | cytosol | 3.4.11.23 | g.231.peg.1431 or g.231.peg.4880 or g.231.peg.2798 or g.231.peg.2941 or g.231.peg.5370 or g.231.peg.5566 or g.231.peg.2554 or g.231.peg.5566 | -
Hydrolysis of Glycyl-L-methionine | Glycyl-L-methionine + H2O ⇌ Glycine + L-methionine | cytosol | 3.4.11.23 | g.231.peg.1431 or g.231.peg.4880 or g.231.peg.2798 or g.231.peg.2941 or g.231.peg.5370 or g.231.peg.5566 or g.231.peg.2554 or g.231.peg.5566 | -
Hydrolysis of Glycyl-L-asparagine | Glycyl-L-asparagine + H2O ⇌ L-asparagine + Glycine | cytosol | 3.4.11.23 | g.231.peg.1431 or g.231.peg.4880 or g.231.peg.2798 or g.231.peg.2941 or g.231.peg.5370 or g.231.peg.5566 or g.231.peg.2554 or g.231.peg.5566 | -
Hydrolysis of Glycyl-L-aspartate | Glycyl-L-aspartate + H2O ⇌ L-aspartate + Glycine | cytosol | 3.4.11.23 | g.231.peg.1431 or g.231.peg.4880 or g.231.peg.2798 or g.231.peg.2941 or g.231.peg.5370 or g.231.peg.5566 or g.231.peg.2554 or g.231.peg.5566 | -
Hydrolysis of Glycyl-L-glutamine | Glycyl-L-glutamine + H2O ⇌ L-glutamine + Glycine | cytosol | 3.4.11.23 | g.231.peg.1431 or g.231.peg.4880 or g.231.peg.2798 or g.231.peg.2941 or g.231.peg.5370 or g.231.peg.5566 or g.231.peg.2554 or g.231.peg.5566 | -
Hydrolysis of Glycyl-L-glutamate | Glycyl-L-glutamate + H2O ⇌ L-glutamate + Glycine | cytosol | 3.4.11.23 | g.231.peg.1431 or g.231.peg.4880 or g.231.peg.2798 or g.231.peg.2941 or g.231.peg.5370 or g.231.peg.5566 or g.231.peg.2554 or g.231.peg.5566 | -
Hydrolysis of Glycylleucine | Glycylleucine + H2O ⇌ Glycine + L-leucine | cytosol | 3.4.11.2 | g.231.peg.1431 or g.231.peg.4880 or g.231.peg.2798 or g.231.peg.2941 or g.231.peg.5370 or g.231.peg.5566 or g.231.peg.2554 or g.231.peg.5566 | -
Hydrolysis of Glycylphenylalanine | Glycylphenylalanine + H2O ⇌ Glycine + L-phenylalanine | cytosol | 3.4.11.2 | g.231.peg.1431 or g.231.peg.4880 or g.231.peg.2798 or g.231.peg.2941 or g.231.peg.5370 or g.231.peg.5566 or g.231.peg.2554 or g.231.peg.5566 | -
Hydrolysis of Prolylglycine | Glycylproline + H2O ⇌ Glycine + L-proline | cytosol | 3.4.13.18 | g.231.peg.1431 or g.231.peg.4880 or g.231.peg.2798 or g.231.peg.2941 or g.231.peg.5370 or g.231.peg.5566 or g.231.peg.2554 or g.231.peg.5566 | -
Hydrolysis of Glycyl-L-tyrosine | Glycyl-L-tyrosine + H2O ⇌ Glycine + L-tyrosine | cytosol | 3.4.11.23 | g.231.peg.1431 or g.231.peg.4880 or g.231.peg.2798 or g.231.peg.2941 or g.231.peg.5370 or g.231.peg.5566 or g.231.peg.2554 or g.231.peg.5566 | -
Gly-Cys aminopeptidase | Gly-Cys + H2O → L-cysteine + Glycine | cytosol | - | g.231.peg.1431 or g.231.peg.4880 or g.231.peg.2798 or g.231.peg.2941 or g.231.peg.5370 or g.231.peg.5566 or g.231.peg.2554 or g.231.peg.5566 | -

Genes: g.231.peg.1431, g.231.peg.4880, g.231.peg.2798, g.231.peg.2941, g.231.peg.5370, g.231.peg.5566, g.231.peg.2554

Subsystem: Peptide metabolism